Protein lipoylation via endogenous pathway in Magnetospirillum molischianum DSM 120

Class: Protein modification. Proteins placed by automatic annotation (unreviewed entries).

Sub-pathway: protein N(6)-(lipoyl)lysine from octanoyl-[acyl-carrier-protein]
Step 1 of 2: lipoyl(octanoyl) transferase (EC 2.3.1.181). Genes: lipB (PHAMO_30015, H8FU21)
  octanoyl-[ACP] + L-lysyl-[protein] = N(6)-octanoyl-L-lysyl-[protein] + holo-[ACP] + H(+) [RHEA:17665]
Step 2 of 2: lipoyl synthase (EC 2.8.1.8). Genes: lipA (PHAMO_230061, H8FRT1)
  [[Fe-S] cluster scaffold protein carrying a second [4Fe-4S](2+) cluster] + N(6)-octanoyl-L-lysyl-[protein] + 2 oxidized [2Fe-2S]-[ferredoxin] + 2 S-adenosyl-L-methionine + 4 H(+) = [[Fe-S] cluster scaffold protein] + N(6)-[(R)-dihydrolipoyl]-L-lysyl-[protein] + 4 Fe(3+) + 2 hydrogen sulfide + 2 5'-deoxyadenosine + 2 L-methionine + 2 reduced [2Fe-2S]-[ferredoxin] [RHEA:16585]
